L-isoleucine biosynthesis in Aureimonas fodinaquatilis

Class: Amino-acid biosynthesis. Proteins placed by automatic annotation (unreviewed entries).

Sub-pathway: 2-oxobutanoate from L-threonine
Step 1 of 1: threonine ammonia-lyase (EC 4.3.1.19). Genes: ilvA (FPY71_08665, A0A5B0DVV5)
  L-threonine = 2-oxobutanoate + NH4(+) [RHEA:22108]

Sub-pathway: L-isoleucine from 2-oxobutanoate
Step 1 of 4: acetolactate synthase (EC 2.2.1.6). Genes: FPY71_03830 (A0A5B0E219), ilvN (FPY71_03835, A0A5B0E299)
  2 pyruvate + H(+) = (2S)-2-acetolactate + CO2 [RHEA:25249]
Step 2 of 4: ketol-acid reductoisomerase (NADP(+)) (EC 1.1.1.86); ketol-acid reductoisomerase [NAD(P)(+)] (EC 1.1.1.383). Genes: ilvC (FPY71_03860, A0A5B0E3C0)
  (2R)-2,3-dihydroxy-3-methylbutanoate + NADP(+) = (2S)-2-acetolactate + NADPH + H(+) [RHEA:22068]
  (2R,3R)-2,3-dihydroxy-3-methylpentanoate + NADP(+) = (S)-2-ethyl-2-hydroxy-3-oxobutanoate + NADPH + H(+) [RHEA:13493]
Step 3 of 4: dihydroxy-acid dehydratase (EC 4.2.1.9). Genes: ilvD (FPY71_08980, A0A5B0DYI9)
  (2R,3R)-2,3-dihydroxy-3-methylpentanoate = (S)-3-methyl-2-oxopentanoate + H2O [RHEA:27694]
  (2R)-2,3-dihydroxy-3-methylbutanoate = 3-methyl-2-oxobutanoate + H2O [RHEA:24809]
Step 4 of 4: branched-chain-amino-acid transaminase (EC 2.6.1.42). Genes: ilvE (FPY71_01245, A0A5B0DZB8)
  L-isoleucine + 2-oxoglutarate = (S)-3-methyl-2-oxopentanoate + L-glutamate [RHEA:24801]
  L-valine + 2-oxoglutarate = 3-methyl-2-oxobutanoate + L-glutamate [RHEA:24813]
  L-leucine + 2-oxoglutarate = 4-methyl-2-oxopentanoate + L-glutamate [RHEA:18321]
